A KEGG organism pathway
Organism: Rubrobacter radiotolerans (Prokaryotes > Bacteria > Actinomycetota > Rubrobacter)
Projected from a reference pathway through KEGG orthologs, so not all of it need apply to this organism.

[Genes]
* RradSPS_0799: eno: phosphopyruvate hydratase [K01689; EC 4.2.1.11]
* RradSPS_1423: polyribonucleotide nucleotidyltransferase [K00962; EC 2.7.7.8]
* RradSPS_1556: VacB and RNase II family 3'-5' exoribonuclease [K12573; EC 3.1.13.1]
* RradSPS_1184: ATP-dependent DNA helicase, RecQ family [K03654; EC 5.6.2.4]
* RradSPS_1597: rho: transcription termination factor Rho [K03628]
* RradSPS_0989: Hypothetical Protein [K18682; EC 3.1.-.-]
* RradSPS_1430: ribonuclease Y [K18682; EC 3.1.-.-]
* RradSPS_1425: putative hydrolase of the metallo-beta-lactamase superfamily [K12574; EC 3.1.-.-]
* RradSPS_1632: 6-phosphofructokinase [K00850; EC 2.7.1.11]
* RradSPS_0657: chaperone protein DnaK [K04043]
* RradSPS_0694: GroEL: chaperonin GroL [K04077; EC 5.6.1.7]
* RradSPS_0306: polyphosphate kinase 1 [K00937; EC 2.7.4.1]
* RradSPS_0683: HD domain [K00970; EC 2.7.7.19]
* RradSPS_2445: HDIG: uncharacterized domain HDIG [K00974; EC 2.7.7.72, 3.1.3.-, 3.1.4.-]

This pathway is RNA degradation - Rubrobacter radiotolerans.
KEGG pathway rrd03018
Class: Genetic Information Processing > Folding, sorting and degradation
